FMN biosynthesis in Psychrobacter phenylpyruvicus

Class: Cofactor biosynthesis. Proteins placed by automatic annotation (unreviewed entries).

Sub-pathway: FMN from riboflavin (ATP route)
Step 1 of 1: riboflavin kinase (EC 2.7.1.26); FAD synthase (EC 2.7.7.2). Genes: ribF (NCTC10526_01744, A0A379LLG7)
  riboflavin + ATP = FMN + ADP + H(+) [RHEA:14357]
  FMN + ATP + H(+) = FAD + diphosphate [RHEA:17237]
